EMBL GEMs Acidovorax delafieldii CCH4 A2: Lysine metabolism
Organism: Acidovorax delafieldii CCH4 A2
16 reactions and 10 genes.
The model file names no subsystems; reactions are grouped by the subsystem or pathway that their identifiers have in BiGG, VMH, KEGG or MetaCyc, so a group may be only a fragment of its pathway.

- L-Lysine + O2 => CO2 + H+ + H2O + 5-Aminopentanamide in the cytosol. Lysine oxygenase (EC 1.13.12.2), encoded by WP_060978954.1.
- H2O + 5-Aminopentanamide => 5-Aminopentanoate + Ammonia in the cytosol. APENTAMAH (EC 3.5.1.30), encoded by WP_060978471.1.
- 2-Oxoglutarate + 5-Aminopentanoate <=> L-Glutamate + 5-Oxopentanoate in the cytosol. 5-aminopentanoate:2-oxoglutarate aminotransferase (EC 2.6.1.48), no gene assigned.
- L-Glutamate + 2 Oxoadipate <=> 2-Oxoglutarate + L 2 Aminoadipate in the cytosol. 2 aminoadipate transaminase (EC 2.6.1.39), no gene assigned.
- H2O + NAD+ + 5-Oxopentanoate => 2 H+ + NADH + Glutarate in the cytosol. Glutarate-semialdehyde:NAD+ oxidoreductase (EC 1.2.1.20), encoded by WP_031317999.1 or WP_060979659.1.
- ATP + CoA + Glutarate => ADP + Phosphate + Glutaryl-CoA in the cytosol. Glutaryl-CoA synthetase (EC 6.2.1.6), encoded by WP_023839527.1.
- FAD + H+ + Glutaryl-CoA => Crotonoyl-CoA + CO2 + FADH2 in the cytosol. Glutaryl-CoA dehydrogenase (citosol) (EC 1.3.99.7), encoded by WP_060979964.1.
- L-Lysine <=> D-Lysine in the cytosol. Lysine racemase (EC 5.1.1.9), no gene assigned.
- Pyruvate + D-Lysine <=> D-Alanine + 6-Amino-2-oxohexanoate in the cytosol. D Lysinepyruvate aminotransferase, no gene assigned.
- 6-Amino-2-oxohexanoate <=> H2O + Delta1-Piperideine-2-carboxylate in the cytosol. PPD2CSPp spontaneous cyclization reaction, no gene assigned.
- H+ + NADPH + Delta1-Piperideine-2-carboxylate => NADP+ + L-Pipecolate in the cytosol. L PipecolateNADP 2 oxidoreductase (EC 1.5.1.21), no gene assigned.
- O2 + L-Pipecolate => H+ + Hydrogen peroxide + 2,3,4,5-Tetrahydropyridine-2-carboxylate in the cytosol. L Pipecolateoxygen 1 6 oxidoreductase (EC 1.5.3.7), encoded by WP_060978351.1.
- H+ + H2O + 2,3,4,5-Tetrahydropyridine-2-carboxylate <=> L 2 Aminoadipate 6 semialdehyde in the cytosol. AAPSAS (EC 1.2.1.31, 1.4.1.18), no gene assigned.
- H2O + NAD+ + L 2 Aminoadipate 6 semialdehyde => 2 H+ + NADH + L 2 Aminoadipate in the cytosol. L-aminoadipate-semialdehyde dehydrogenase (NADH) (EC 1.2.1.31), encoded by WP_082730744.1.
- H+ + 2 Oxoadipate + Lipoamide => CO2 + S-Glutaryldihydrolipoamide in the cytosol. 2 Oxoadipatelipoamde 2 oxidoreductase decarboxylating and acceptor succinylating (EC 1.2.4.2), encoded by WP_060978612.1.
- CoA + S-Glutaryldihydrolipoamide => Dihydrolipoamide + Glutaryl-CoA in the cytosol. Glutaryl CoAdihydrolipoamide S succinyltransferase (EC 2.3.1.61), encoded by WP_060978611.1.